Purine salvage in Dietzia timorensis ID05-A0528

Genome GCF_001659785.1 (Actinomycetota); 2 of 5 orthologous groups present.

- Apt, Adenine/guanine phosphoribosyltransferases (COG0503; EC 2.4.2.7): BJL86_RS08680 (WP_067470995.1, 177 aa)
  AMP + diphosphate = 5-phospho-alpha-D-ribose 1-diphosphate + adenine
- HptA, Hypoxanthine-guanine phosphoribosyltransferase (COG0634; EC 2.4.2.8): BJL86_RS03010 (WP_231887341.1, 185 aa)
  IMP + diphosphate = hypoxanthine + 5-phospho-alpha-D-ribose 1-diphosphate
Not found in this genome: DeoD (COG0813), XapA (COG0005), Hpt1 (COG2236)
